# Alanine, aspartate and glutamate metabolism - Selaginella moellendorffii
KEGG pathway smo00250
Organism: Selaginella moellendorffii (Eukaryotes > Plants > other Vascular plants > Ferns)
Projected from a reference pathway through KEGG orthologs, so not all of it need apply to this organism.
Class: Metabolism > Amino acid metabolism

GABA (gamma-Aminobutyrate) shunt (module M00027, complete in this genome):
1) L-Glutamate => 4-Aminobutanoate. L-Glutamate <=> 4-Aminobutanoate + CO2 (R00261, EC 4.1.1.15). Catalysed by glutamate decarboxylase: SELMODRAFT_164618, SELMODRAFT_444651.
2) 4-Aminobutanoate <=> Succinate semialdehyde. 4-Aminobutanoate + Pyruvate <=> Succinate semialdehyde + L-Alanine (R10178, EC 2.6.1.96). Catalysed by 4-aminobutyrate---pyruvate transaminase: SELMODRAFT_177017, SELMODRAFT_270846.
3) Succinate semialdehyde => Succinate. Succinate semialdehyde + NAD+ + H2O <=> Succinate + NADH + H+ (R00713, EC 1.2.1.24). Catalysed by succinate-semialdehyde dehydrogenase, mitochondrial: SELMODRAFT_230009, SELMODRAFT_94736.

Further reactions:
  L-Glutamate <=> Ammonia + 2-Oxoglutarate. L-Glutamate + NAD+ + H2O <=> 2-Oxoglutarate + Ammonia + NADH + H+ (R00243, EC 1.4.1.3). Catalysed by glutamate dehydrogenase (NAD(P)+): SELMODRAFT_142951, SELMODRAFT_236605, SELMODRAFT_270327, SELMODRAFT_272294, SELMODRAFT_402894, SELMODRAFT_439730, SELMODRAFT_77331, SELMODRAFT_78170.
  L-Glutamine + 2-Oxoglutarate => L-Glutamate. 2 L-Glutamate + NAD+ <=> L-Glutamine + 2-Oxoglutarate + NADH + H+ (R00093, EC 1.4.1.14). Catalysed by glutamate synthase (NADH): SELMODRAFT_446658.
  L-Glutamate <=> Ammonia + 2-Oxoglutarate. L-Glutamate + NADP+ + H2O <=> 2-Oxoglutarate + Ammonia + NADPH + H+ (R00248, EC 1.4.1.3, 1.4.1.4). Catalysed by glutamate dehydrogenase (NAD(P)+): SELMODRAFT_142951, SELMODRAFT_236605, SELMODRAFT_270327, SELMODRAFT_272294, SELMODRAFT_402894, SELMODRAFT_439730, SELMODRAFT_77331, SELMODRAFT_78170; glutamate dehydrogenase (NADP+): SELMODRAFT_138580, SELMODRAFT_151019, SELMODRAFT_267064, SELMODRAFT_443720, SELMODRAFT_90033.
  L-Glutamate => L-Glutamine. ATP + L-Glutamate + Ammonia <=> ADP + Orthophosphate + L-Glutamine (R00253, EC 6.3.1.2). Catalysed by glutamine synthetase: SELMODRAFT_151817, SELMODRAFT_184683, SELMODRAFT_270944, SELMODRAFT_82032.
  L-Glutamine => Ammonia + L-Glutamate. L-Glutamine + H2O <=> L-Glutamate + Ammonia (R00256, EC 6.3.5.5). Catalysed by carbamoyl-phosphate synthase large subunit: SELMODRAFT_420859, SELMODRAFT_440891; carbamoyl-phosphate synthase small subunit: SELMODRAFT_124090, SELMODRAFT_177367, SELMODRAFT_429828.
  L-Glutamine => Carbamoyl phosphate. 2 ATP + L-Glutamine + HCO3- + H2O <=> 2 ADP + Orthophosphate + L-Glutamate + Carbamoyl phosphate (R00575, EC 6.3.5.5). Catalysed by carbamoyl-phosphate synthase large subunit: SELMODRAFT_420859, SELMODRAFT_440891; carbamoyl-phosphate synthase small subunit: SELMODRAFT_124090, SELMODRAFT_177367, SELMODRAFT_429828.
  2-Oxoglutaramate => 2-Oxoglutarate. 2-Oxoglutaramate + H2O <=> 2-Oxoglutarate + Ammonia (R00269, EC 3.5.1.3). Catalysed by omega-amidase: SELMODRAFT_121828, SELMODRAFT_92478.
  L-Glutamine => D-Glucosamine 6-phosphate. L-Glutamine + D-Fructose 6-phosphate <=> L-Glutamate + D-Glucosamine 6-phosphate (R00768, EC 2.6.1.16). Catalysed by glutamine---fructose-6-phosphate transaminase (isomerizing): SELMODRAFT_182516, SELMODRAFT_269710.
  L-Glutamine => 5-Phosphoribosylamine. 5-Phosphoribosylamine + Diphosphate + L-Glutamate <=> L-Glutamine + 5-Phospho-alpha-D-ribose 1-diphosphate + H2O (R01072, EC 2.4.2.14). Catalysed by amidophosphoribosyltransferase: SELMODRAFT_420135, SELMODRAFT_443310, SELMODRAFT_84776, SELMODRAFT_95387.
  (S)-1-Pyrroline-5-carboxylate <=> L-Glutamate. (S)-1-Pyrroline-5-carboxylate + NAD+ + 2 H2O <=> L-Glutamate + NADH + H+ (R00707, EC 1.2.1.88). Catalysed by 1-pyrroline-5-carboxylate dehydrogenase: SELMODRAFT_184908, SELMODRAFT_90262.
  (S)-1-Pyrroline-5-carboxylate <=> L-Glutamate. (S)-1-Pyrroline-5-carboxylate + NADP+ + 2 H2O <=> L-Glutamate + NADPH + H+ (R00708, EC 1.2.1.88). Catalysed by 1-pyrroline-5-carboxylate dehydrogenase: SELMODRAFT_184908, SELMODRAFT_90262.
  L-Alanine <=> Pyruvate. L-Alanine + 2-Oxoglutarate <=> Pyruvate + L-Glutamate (R00258, EC 2.6.1.2). Catalysed by alanine transaminase: SELMODRAFT_91640, SELMODRAFT_94316; glutamate--glyoxylate aminotransferase: SELMODRAFT_145611, SELMODRAFT_267931.
  L-Alanine => Pyruvate. L-Alanine + Glyoxylate <=> Pyruvate + Glycine (R00369, EC 2.6.1.44). Catalysed by alanine-glyoxylate transaminase / (R)-3-amino-2-methylpropionate-pyruvate transaminase: SELMODRAFT_143081, SELMODRAFT_235068; alanine-glyoxylate transaminase / serine-glyoxylate transaminase / serine-pyruvate transaminase: SELMODRAFT_147375, SELMODRAFT_228964, SELMODRAFT_267279, SELMODRAFT_448066; glutamate--glyoxylate aminotransferase: SELMODRAFT_145611, SELMODRAFT_267931.
  2-Oxosuccinamate => Oxaloacetate. 2-Oxosuccinamate + H2O <=> Oxaloacetate + Ammonia (R00348, EC 3.5.1.3). Catalysed by omega-amidase: SELMODRAFT_121828, SELMODRAFT_92478.
  L-Aspartate <=> Oxaloacetate. L-Aspartate + 2-Oxoglutarate <=> Oxaloacetate + L-Glutamate (R00355, EC 2.6.1.1). Catalysed by aspartate aminotransferase, chloroplastic: SELMODRAFT_173087, SELMODRAFT_236735; aspartate aminotransferase, cytoplasmic: SELMODRAFT_184818, SELMODRAFT_235954; aspartate aminotransferase, mitochondrial: SELMODRAFT_403682, SELMODRAFT_83150.
  L-Aspartate => Oxaloacetate. L-Aspartate + H2O + Oxygen <=> Oxaloacetate + Ammonia + Hydrogen peroxide (R00357, EC 1.4.3.16). Catalysed by L-aspartate oxidase: SELMODRAFT_108393, SELMODRAFT_85643.
  L-Asparagine => L-Aspartate. L-Asparagine + H2O <=> L-Aspartate + Ammonia (R00485, EC 3.5.1.1). Catalysed by L-asparaginase / beta-aspartyl-peptidase: SELMODRAFT_160700, SELMODRAFT_236523.
  L-Aspartate <=> L-Asparagine. ATP + L-Aspartate + L-Glutamine + H2O <=> AMP + Diphosphate + L-Asparagine + L-Glutamate (R00578, EC 6.3.5.4). Catalysed by asparagine synthase (glutamine-hydrolysing): SELMODRAFT_145135, SELMODRAFT_81509.
  L-Aspartate => N6-(1,2-Dicarboxyethyl)-AMP. GTP + IMP + L-Aspartate <=> GDP + Orthophosphate + N6-(1,2-Dicarboxyethyl)-AMP (R01135, EC 6.3.4.4). Catalysed by adenylosuccinate synthase: SELMODRAFT_171442, SELMODRAFT_268183.
  N6-(1,2-Dicarboxyethyl)-AMP => Fumarate. N6-(1,2-Dicarboxyethyl)-AMP <=> Fumarate + AMP (R01083, EC 4.3.2.2). Catalysed by adenylosuccinate lyase: SELMODRAFT_103306, SELMODRAFT_82092.
  L-Aspartate => N-Carbamoyl-L-aspartate. Carbamoyl phosphate + L-Aspartate <=> Orthophosphate + N-Carbamoyl-L-aspartate (R01397, EC 2.1.3.2). Catalysed by aspartate carbamoyltransferase catalytic subunit: SELMODRAFT_129301, SELMODRAFT_235243.
  L-Aspartate => N-(L-Arginino)succinate. ATP + L-Citrulline + L-Aspartate <=> AMP + Diphosphate + N-(L-Arginino)succinate (R01954, EC 6.3.4.5). Catalysed by argininosuccinate synthase: SELMODRAFT_103224, SELMODRAFT_405683, SELMODRAFT_82070.
  N-(L-Arginino)succinate => Fumarate. N-(L-Arginino)succinate <=> Fumarate + L-Arginine (R01086, EC 4.3.2.1). Catalysed by argininosuccinate lyase: SELMODRAFT_132338, SELMODRAFT_232328.

Compounds on the reference map, across all species:
Ammonia; Pyruvate; L-Glutamate; 2-Oxoglutarate; Oxaloacetate; L-Alanine; Succinate; L-Aspartate; L-Glutamine; Fumarate; L-Asparagine; Citrate; Carbamoyl phosphate; Succinate semialdehyde; 4-Aminobutanoate; D-Glucosamine 6-phosphate; D-Aspartate; N-Carbamoyl-L-aspartate; 2-Oxoglutaramate; N-Acetyl-L-aspartate; 2-Oxosuccinamate; 5-Phosphoribosylamine; N-(L-Arginino)succinate; N6-(1,2-Dicarboxyethyl)-AMP; (S)-1-Pyrroline-5-carboxylate; N-Acetylaspartylglutamate; beta-Citryl-L-glutamate; N-Acetylaspartylglutamylglutamate

Modules complete in this genome:
  GABA (gamma-Aminobutyrate) shunt (M00027)

Related pathways:
  Glycolysis / Gluconeogenesis; Citrate cycle (TCA cycle); Arginine biosynthesis; Purine metabolism; Pyrimidine metabolism; Glycine, serine and threonine metabolism; Monobactam biosynthesis; Lysine biosynthesis; Arginine and proline metabolism; Histidine metabolism; beta-Alanine metabolism; Cyanoamino acid metabolism; D-Amino acid metabolism; Glutathione metabolism; Amino sugar and nucleotide sugar metabolism; Pyruvate metabolism; Glyoxylate and dicarboxylate metabolism; Butanoate metabolism; C5-Branched dibasic acid metabolism; Nicotinate and nicotinamide metabolism; Pantothenate and CoA biosynthesis; Porphyrin metabolism; Nitrogen metabolism
